A KEGG organism pathway
Organism: Kwoniella newhampshirensis (Eukaryotes > Fungi > Basidiomycetes > Tremellomycetes)
Projected from a reference pathway through KEGG orthologs, so not all of it need apply to this organism.

[Interactions and regulation (reference wiring, genes placed by orthology)]
IAR55_005774 activates IAR55_002907.
IAR55_002907 activates IAR55_005880.
IAR55_003600 activates IAR55_000814.
IAR55_005774 activates IAR55_005880.
IAR55_001932 activates IAR55_005880.

[Genes]
IAR55_002907 (92180165): thiosulfate/3-mercaptopyruvate sulfurtransferase [K01011; EC 2.8.1.1, 2.8.1.2]
IAR55_005774 (92183032): cysteine desulfurase [K04487; EC 2.8.1.7]
IAR55_005880 (92183138): adenylyltransferase and sulfurtransferase [K11996; EC 2.7.7.80, 2.8.1.11]
IAR55_001932 (92179191): ubiquitin related modifier 1 [K12161]
IAR55_003600 (92180858): cytoplasmic tRNA 2-thiolation protein 1 [K14168; EC 2.7.7.-]
IAR55_000814 (92178073): cytoplasmic tRNA 2-thiolation protein 2 [K14169]

Name of this pathway: Sulfur relay system - Kwoniella newhampshirensis
KEGG pathway kne04122
Class: Genetic Information Processing > Folding, sorting and degradation
